Isomerases: intramolecular lyases (EC 5.5) in the metabolic network seed_Seed196627_4 of Corynebacterium glutamicum (strain ATCC 13032 / DSM 20300 / JCM 1318 / BCRC 11384 / CCUG 27702 / LMG 3730 / NBRC 12168 / NCIMB 10025 / NRRL B-2784 / 534)

- 2,5-Dihydro-5-oxofuran-2-acetate lyase (decyclizing) (rxn02782): cis,cis-muconate + H(+) <=> (S)-muconolactone [cytoplasm]. Genes: peg.2426. EC 5.5.1.1
- 2-Carboxy-2,5-dihydro-5-oxofuran-2-acetate lyase (decyclizing) (rxn02369): 3-carboxy-cis,cis-muconate + H(+) <=> (R)-2-(carboxymethyl)-5-oxo-2,5-dihydro-2-furoate [cytoplasm]. Genes: peg.2421 or peg.1707. EC 5.5.1.2
- myo-Inositol-1-phosphate synthase (rxn00609): D-glucose 6-phosphate <=> 1D-myo-inositol 1-phosphate [cytoplasm]. Genes: peg.2894. EC 5.5.1.4
